Organism: Brassica rapa
Source: MapMan bin assignment (PLAZA 5.0)

Genes assigned to this bin (1):
- BraA06t27701Z

MapMan bin: Cell cycle organisation > organelle division > plastid division > FtsZ ring placement > assembly regulator (ARC6)
Identifier: 13.6.1.2.5
Parent bin: Cell cycle organisation > organelle division > plastid division > FtsZ ring placement
